Cysteine and methionine metabolism - Thiothrix winogradskyi
KEGG pathway twn00270
Organism: Thiothrix winogradskyi (Prokaryotes > Bacteria > other Gammaproteobacteria > Thiothrix)
Derived from the reference map by orthology, which does not show that the pathway is active here.
Class: Metabolism > Amino acid metabolism

Methionine salvage pathway (module M00034, partly present)
(1) L-Methionine => S-Adenosyl-L-methionine. Orthophosphate + Diphosphate + S-Adenosyl-L-methionine <=> ATP + L-Methionine + H2O (R00177, EC 2.5.1.6). Catalysed by S-adenosylmethionine synthetase: metK (L2Y54_05915).
(2) S-Adenosyl-L-methionine => S-Adenosylmethioninamine. S-Adenosyl-L-methionine + H+ <=> S-Adenosylmethioninamine + CO2 (R00178, EC 4.1.1.50). Catalysed by S-adenosylmethionine decarboxylase: speD (L2Y54_04900).
(3) S-Adenosylmethioninamine => 5'-Methylthioadenosine. S-Adenosylmethioninamine + Putrescine <=> 5'-Methylthioadenosine + Spermidine (R01920, EC 2.5.1.16). Catalysed by spermidine synthase: speE (L2Y54_04175).
(4) 5'-Methylthioadenosine => 5-Methylthio-D-ribose. Reaction R01401. No gene is listed for this step.
(5) 5-Methylthio-D-ribose => S-Methyl-5-thio-D-ribose 1-phosphate. Reaction R04143. No gene is listed for this step.
  Alternative to steps 4-5: 5'-Methylthioadenosine => S-Methyl-5-thio-D-ribose 1-phosphate. 5'-Methylthioadenosine + Orthophosphate <=> Adenine + S-Methyl-5-thio-D-ribose 1-phosphate (R01402, EC 2.4.2.28). Catalysed by purine-nucleoside/S-methyl-5'-thioadenosine phosphorylase / adenosine deaminase: pgeF (L2Y54_17240).
(6) S-Methyl-5-thio-D-ribose 1-phosphate <=> S-Methyl-5-thio-D-ribulose 1-phosphate (R04420, EC 5.3.1.23). Catalysed by methylthioribose-1-phosphate isomerase: mtnA (L2Y54_18245).
(7) S-Methyl-5-thio-D-ribulose 1-phosphate => 2,3-Diketo-5-methylthiopentyl-1-phosphate. S-Methyl-5-thio-D-ribulose 1-phosphate <=> 2,3-Diketo-5-methylthiopentyl-1-phosphate + H2O (R07392, EC 4.2.1.109). Catalysed by methylthioribulose-1-phosphate dehydratase: L2Y54_04810.
(8) 2,3-Diketo-5-methylthiopentyl-1-phosphate => 2-Hydroxy-3-keto-5-methylthiopentenyl-1-phosphate. Reaction R07393. No gene is listed for this step.
(9) 2-Hydroxy-3-keto-5-methylthiopentenyl-1-phosphate => 1,2-Dihydroxy-5-(methylthio)pent-1-en-3-one. Reaction R07394. No gene is listed for this step.
  Alternative to steps 8-9: 2,3-Diketo-5-methylthiopentyl-1-phosphate => 1,2-Dihydroxy-5-(methylthio)pent-1-en-3-one. 2,3-Diketo-5-methylthiopentyl-1-phosphate + H2O <=> 1,2-Dihydroxy-5-(methylthio)pent-1-en-3-one + Orthophosphate (R07395, EC 3.1.3.77). Catalysed by enolase-phosphatase E1: mtnC (L2Y54_04820).
(10) 1,2-Dihydroxy-5-(methylthio)pent-1-en-3-one => 4-Methylthio-2-oxobutanoic acid. 1,2-Dihydroxy-5-(methylthio)pent-1-en-3-one + Oxygen <=> 4-Methylthio-2-oxobutanoic acid + Formate (R07364, EC 1.13.11.54). Catalysed by 1,2-dihydroxy-3-keto-5-methylthiopentene dioxygenase: L2Y54_04815.
(11) 4-Methylthio-2-oxobutanoic acid => L-Methionine. Reaction R07396 or R12507. No gene is listed for this step.

Methionine biosynthesis, aspartate => homoserine => methionine (module M00017, partly present)
(1) L-Aspartate => 4-Phospho-L-aspartate. ATP + L-Aspartate <=> ADP + 4-Phospho-L-aspartate (R00480, EC 2.7.2.4). Catalysed by aspartate kinase: L2Y54_15225.
(2) 4-Phospho-L-aspartate => L-Aspartate 4-semialdehyde. L-Aspartate 4-semialdehyde + Orthophosphate + NADP+ <=> 4-Phospho-L-aspartate + NADPH + H+ (R02291, EC 1.2.1.11). Catalysed by aspartate-semialdehyde dehydrogenase: asd (L2Y54_03005), L2Y54_11330.
(3) L-Aspartate 4-semialdehyde <=> L-Homoserine. L-Homoserine + NAD+ <=> L-Aspartate 4-semialdehyde + NADH + H+ (R01773, EC 1.1.1.3). Catalysed by homoserine dehydrogenase: L2Y54_17950. Alternatively: L-Homoserine + NADP+ <=> L-Aspartate 4-semialdehyde + NADPH + H+ (R01775, EC 1.1.1.3). Catalysed by homoserine dehydrogenase: L2Y54_17950.
(4) L-Homoserine <=> O-Succinyl-L-homoserine. Succinyl-CoA + L-Homoserine <=> CoA + O-Succinyl-L-homoserine (R01777, EC 2.3.1.46). Catalysed by homoserine O-succinyltransferase/O-acetyltransferase: L2Y54_15150.
(5) O-Succinyl-L-homoserine => L-Cystathionine. Reaction R03260. No gene is listed for this step.
(6) From the product of step 3: L-Homoserine => O-Phospho-L-homoserine. Reaction R01771. No gene is listed for this step.
(7) O-Phospho-L-homoserine => L-Cystathionine. Reaction R13363. No gene is listed for this step.
(8) L-Cystathionine => L-Homocysteine. Reaction R01286. No gene is listed for this step.
(9) L-Homocysteine => L-Methionine. 5-Methyltetrahydrofolate + L-Homocysteine <=> Tetrahydrofolate + L-Methionine (R00946, EC 2.1.1.13). Catalysed by 5-methyltetrahydrofolate--homocysteine methyltransferase: metH (L2Y54_14100).

Methionine degradation (module M00035, partly present)
(1) L-Methionine => S-Adenosyl-L-methionine. Reaction R00177 (metK), as in step 1 of module M00034.
(2) S-Adenosyl-L-methionine => S-Adenosyl-L-homocysteine. S-Adenosyl-L-methionine + DNA cytosine <=> S-Adenosyl-L-homocysteine + 5-Methylcytosine in DNA (R04858, EC 2.1.1.37). Catalysed by DNA (cytosine-5)-methyltransferase 1: dcm (L2Y54_04165), L2Y54_04780, dcm (L2Y54_04795), L2Y54_08035, L2Y54_14500.
(3) S-Adenosyl-L-homocysteine => L-Homocysteine. S-Adenosyl-L-homocysteine + H2O <=> Adenosine + L-Homocysteine (R00192, EC 3.13.2.1). Catalysed by adenosylhomocysteinase: ahcY (L2Y54_05910).
(4) L-Serine + L-Homocysteine => L-Cystathionine. Reaction R01290. No gene is listed for this step.

Further reactions
  L-Serine <=> O-Acetyl-L-serine. L-Serine + Acetyl-CoA <=> O-Acetyl-L-serine + CoA (R00586, EC 2.3.1.30). Catalysed by serine O-acetyltransferase: cysE (L2Y54_11090).
  L-Methionine => Methanethiol. L-Methionine + H2O <=> Methanethiol + Ammonia + 2-Oxobutanoate (R00654, EC 4.4.1.11). Catalysed by methionine-gamma-lyase: L2Y54_01215.
  Methanethiol => L-Methionine. O-Acetyl-L-homoserine + Methanethiol <=> L-Methionine + Acetate (R00651, EC 2.5.1.49). Catalysed by O-acetylhomoserine (thiol)-lyase: L2Y54_06880.
  5'-Methylthioadenosine => 5'-S-Methyl-5'-thioinosine. 5'-Methylthioadenosine + H2O <=> 5'-S-Methyl-5'-thioinosine + Ammonia (R09660, EC 3.5.4.31). Catalysed by 5-methylthioadenosine/S-adenosylhomocysteine deaminase: L2Y54_18250.
  5'-S-Methyl-5'-thioinosine => S-Methyl-5-thio-D-ribose 1-phosphate. 5'-S-Methyl-5'-thioinosine + Orthophosphate <=> Hypoxanthine + S-Methyl-5-thio-D-ribose 1-phosphate (R09668, EC 2.4.2.44). Catalysed by 5'-methylthioinosine phosphorylase: L2Y54_17850.
  1,2-Dihydroxy-5-(methylthio)pent-1-en-3-one => 3-(Methylthio)propanoate. 1,2-Dihydroxy-5-(methylthio)pent-1-en-3-one + Oxygen <=> 3-(Methylthio)propanoate + Formate + CO (R07363, EC 1.13.11.53). Catalysed by 1,2-dihydroxy-3-keto-5-methylthiopentene dioxygenase: L2Y54_04815.
  S-Inosyl-L-homocysteine => S-Adenosyl-L-homocysteine. S-Adenosyl-L-homocysteine + H2O <=> S-Inosyl-L-homocysteine + Ammonia (R00193, EC 3.5.4.28). Catalysed by 5-methylthioadenosine/S-adenosylhomocysteine deaminase: L2Y54_18250.
  L-Homoserine => O-Acetyl-L-homoserine. Acetyl-CoA + L-Homoserine <=> CoA + O-Acetyl-L-homoserine (R01776, EC 2.3.1.31). Catalysed by homoserine O-succinyltransferase/O-acetyltransferase: L2Y54_15150.
  O-Acetyl-L-homoserine => L-Homocysteine. O-Acetyl-L-homoserine + Hydrogen sulfide <=> L-Homocysteine + Acetate (R01287, EC 2.5.1.49). Catalysed by O-acetylhomoserine (thiol)-lyase: L2Y54_06880.
  O-Acetyl-L-homoserine => L-Homocysteine. O-Acetyl-L-homoserine + Thiosulfate + Thioredoxin + H+ <=> L-Homocysteine + Sulfite + Thioredoxin disulfide + Acetate (R02026). Catalysed by O-acetylhomoserine (thiol)-lyase: L2Y54_06880.
  2-Oxobutanoate <=> (S)-2-Aminobutanoate. (S)-2-Aminobutanoate + 2-Oxoglutarate <=> 2-Oxobutanoate + L-Glutamate (R10991, EC 2.6.1.42). Catalysed by branched-chain amino acid aminotransferase: L2Y54_04985.
  (S)-2-Aminobutanoate => gamma-L-Glutamyl-L-2-aminobutyrate. ATP + L-Glutamate + (S)-2-Aminobutanoate <=> ADP + Orthophosphate + gamma-L-Glutamyl-L-2-aminobutyrate (R10993, EC 6.3.2.2). Catalysed by glutamate---cysteine ligase: gshA (L2Y54_05680).
  O-Succinyl-L-homoserine => L-Homocysteine. O-Succinyl-L-homoserine + Hydrogen sulfide <=> L-Homocysteine + Succinate (R01288, EC 2.5.1.-). Catalysed by O-succinylhomoserine sulfhydrylase: L2Y54_10820.
  3-Sulfino-L-alanine => 3-Sulfinylpyruvate. 3-Sulfino-L-alanine + 2-Oxoglutarate <=> 3-Sulfinylpyruvate + L-Glutamate (R02619, EC 2.6.1.1). Catalysed by aspartate aminotransferase: L2Y54_15600.
  Mercaptopyruvate => Pyruvate. Mercaptopyruvate + Thioredoxin <=> Hydrogen sulfide + Pyruvate + Thioredoxin disulfide (R03105, EC 2.8.1.2). Catalysed by thiosulfate/3-mercaptopyruvate sulfurtransferase: L2Y54_10165, L2Y54_20315.
  L-Cysteine <=> Mercaptopyruvate. L-Cysteine + 2-Oxoglutarate <=> Mercaptopyruvate + Glutamate (R00896, EC 2.6.1.1). Catalysed by aspartate aminotransferase: L2Y54_15600.
  L-Cysteate <=> 3-Sulfopyruvate. L-Cysteate + 2-Oxoglutarate <=> 3-Sulfopyruvate + L-Glutamate (R02433, EC 2.6.1.1). Catalysed by aspartate aminotransferase: L2Y54_15600.
  O-Phospho-L-serine <=> 3-Phosphonooxypyruvate. O-Phospho-L-serine + 2-Oxoglutarate <=> 3-Phosphonooxypyruvate + L-Glutamate (R04173, EC 2.6.1.52). Catalysed by phosphoserine aminotransferase: serC (L2Y54_18360).
  3-Phosphonooxypyruvate <=> 3-Phospho-D-glycerate. 3-Phospho-D-glycerate + NAD+ <=> 3-Phosphonooxypyruvate + NADH + H+ (R01513, EC 1.1.1.95). Catalysed by D-3-phosphoglycerate dehydrogenase / 2-oxoglutarate reductase: L2Y54_18355.
  O-Acetyl-L-serine => S-Sulfo-L-cysteine. O-Acetyl-L-serine + Thiosulfate <=> S-Sulfo-L-cysteine + Acetate (R03132, EC 2.5.1.144). Catalysed by S-sulfo-L-cysteine synthase (O-acetyl-L-serine-dependent): cysM (L2Y54_18610).
